L-methionine biosynthesis via salvage pathway in Botryotinia narcissicola

Class: Amino-acid biosynthesis. Proteins placed by automatic annotation (unreviewed entries).

Sub-pathway: S-methyl-5-thio-alpha-D-ribose 1-phosphate from S-methyl-5'-thioadenosine (phosphorylase route)
Step 1 of 1: S-methyl-5'-thioadenosine phosphorylase (EC 2.4.2.28). Genes: BOTNAR_0044g00380 (A0A4Z1J137)
  S-methyl-5'-thioadenosine + phosphate = 5-(methylsulfanyl)-alpha-D-ribose 1-phosphate + adenine [RHEA:11852]

Sub-pathway: L-methionine from S-methyl-5-thio-alpha-D-ribose 1-phosphate
Step 2 of 6: methylthioribulose 1-phosphate dehydratase (EC 4.2.1.109). Genes: MDE1 (BOTNAR_0145g00070, A0A4Z1ILY9)
  5-(methylsulfanyl)-D-ribulose 1-phosphate = 5-methylsulfanyl-2,3-dioxopentyl phosphate + H2O [RHEA:15549]
Step 3 of 6: acireductone synthase (EC 3.1.3.77). Genes: UTR4 (BOTNAR_0596g00010, A0A4Z1HD49)
  5-methylsulfanyl-2,3-dioxopentyl phosphate + H2O = 1,2-dihydroxy-5-(methylsulfanyl)pent-1-en-3-one + phosphate [RHEA:21700]
Step 5 of 6: acireductone dioxygenase (Fe(2+)-requiring) (EC 1.13.11.54); acireductone dioxygenase (Ni(2+)-requiring) (EC 1.13.11.53). Genes: ADI1 (BOTNAR_0003g00080, A0A4Z1J8S5)
  1,2-dihydroxy-5-(methylsulfanyl)pent-1-en-3-one + O2 = 4-methylsulfanyl-2-oxobutanoate + formate + 2 H(+) [RHEA:24504]
  1,2-dihydroxy-5-(methylsulfanyl)pent-1-en-3-one + O2 = 3-(methylsulfanyl)propanoate + CO + formate + 2 H(+) [RHEA:14161]
